# Other glycan degradation - Paraperibacillus esterisolvens
KEGG pathway pest00511
Organism: Paraperibacillus esterisolvens (Prokaryotes > Bacteria > Bacilli > Paraperibacillus)
Genes are placed on KEGG's reference pathway by orthology. The organism may not use every step.
Only part of this genome's gene assignments is listed here.
Class: Metabolism > Glycan biosynthesis and metabolism

Genes:
- V1501_08960: alpha-mannosidase [K01191; EC 3.2.1.24]
